Carbohydrates and related molecules in Nocardia asteroides NBRC 15531
Subsystem of EMBL GEMs Nocardia asteroides NBRC 15531, a genome-scale metabolic model of Nocardia asteroides NBRC 15531. It holds 11 reactions and 4 genes.
The model file names no subsystems; reactions are grouped by the subsystem or pathway that their identifiers have in BiGG, VMH, KEGG or MetaCyc, so a group may be only a fragment of its pathway.

- H2O + Nicotinamide adenine dinucleotide + Propanal => 2 H+ + Nicotinamide adenine dinucleotide - reduced + Propionate (n-C3:0) in the cytosol. Aldehyde dehydrogenase  propanal  NAD, encoded by EL493_RS02590.
- H2O + Nicotinamide adenine dinucleotide + Aminoacetaldehyde => Glycine + H+ + Nicotinamide adenine dinucleotide - reduced in the cytosol. Aldehyde dehydrogenase  aminoacetaldehyde  NAD, encoded by EL493_RS02590.
- H2O + Nicotinamide adenine dinucleotide + Hexanal => 2 H+ + Hexanoate (n-C6:0) + Nicotinamide adenine dinucleotide - reduced in the cytosol. Aldehyde dehydrogenase  hexanal  NAD (EC 1.2.1.3, 1.2.1.36, 1.2.1.48), encoded by EL493_RS02590.
- L-Arabinose + H+ + Nicotinamide adenine dinucleotide phosphate - reduced <=> Nicotinamide adenine dinucleotide phosphate + L Arabinitol in the cytosol. Arabinose reductase (EC 1.1.1.2, 1.1.1.21), encoded by WP_019044956.1.
- H2O + Cellobiose => 2 D-Glucose in the extracellular space. Beta glucosidase  cellobiose (EC 3.2.1.21, 3.2.1.74), encoded by EL493_RS19310.
- H2O + Alpha Methyl D glucoside => D-Glucose + Methanol in the extracellular space. Beta glucosidase  methyl alpha D glucoside (EC 3.2.1.21), encoded by EL493_RS19310.
- H2O + Beta Methylglucoside => D-Glucose + Methanol in the extracellular space. Beta glucosidase (EC 3.2.1.21), encoded by EL493_RS19310.
- H2O + Formamide => Formate + Ammonium in the cytosol. FORAMD (EC 3.5.1.49), no gene assigned.
- 2 Glyoxylate + H+ => CO2 + 2 Hydroxy 3 oxopropanoate in the cytosol. Glyoxalate carboligase (EC 4.1.1.47), encoded by EL493_RS15955.
- (R)-Glycerate + Nicotinamide adenine dinucleotide <=> H+ + Nicotinamide adenine dinucleotide - reduced + 2 Hydroxy 3 oxopropanoate in the cytosol. 2 hydroxy 3 oxopropionate reductase  NAD (EC 1.1.1, 1.1.1.60), no gene assigned.
- ATP + D Gluconate => 6-Phospho-D-gluconate + ADP + H+ in the cytosol. Gluconokinase (EC 2.7.1.12), no gene assigned.

Genes: EL493_RS02590, WP_019044956.1, EL493_RS19310, EL493_RS15955